One subsystem of AGORA2 Cupriavidus metallidurans CH34, a genome-scale metabolic model of Cupriavidus metallidurans CH34, version 2.01: 21 reactions and 24 genes.

1. aspartate kinase, irreversible
   L-aspartate + ATP → 4-Phospho-L-aspartate + ADP  (cytosol)
   Genes: 266264.4.1494.peg

2. aspartate-semialdehyde dehydrogenase, EC 1.2.1.11
   L-Aspartate 4-semialdehyde + NADP+ + phosphate ⇌ 4-Phospho-L-aspartate + H+ + NADPH  (cytosol)
   Genes: 266264.4.2867_2.peg
   MetaNetX MNXR832

3. choline dehydrogenase, EC 1.1.1.-, 1.1.1.1
   Choline + NAD+ → betaine aldehyde + H+ + NADH  (cytosol)
   Genes: RMET_RS25705 or RMET_RS06550
   Rhea 33054; KEGG R08557; MetaNetX MNXR96697

4. betaine-aldehyde dehydrogenase, EC 1.2.1.8
   betaine aldehyde + H2O + NAD+ → glycine betaine + 2 H+ + NADH  (cytosol)
   Genes: RMET_RS18890
   Rhea 15308; KEGG R02565; MetaNetX MNXR96237

5. betaine-aldehyde dehydrogenase, EC 1.2.1.8
   betaine aldehyde + H2O + NADP+ → glycine betaine + 2 H+ + NADPH  (cytosol)
   Genes: RMET_RS18890
   Rhea 30070; KEGG R02566; MetaNetX MNXR96238

6. glycerate dehydrogenase, EC 1.1.1.29
   H+ + 3-hydroxypyruvate + NADH ⇌ D-glycerate + NAD+  (cytosol)
   Genes: RMET_RS12270
   MetaNetX MNXR2769

7. Glycerate dehydrogenase (NADP), EC 1.1.1.79, 1.1.1.81
   H+ + 3-hydroxypyruvate + NADPH ⇌ D-glycerate + NADP+  (cytosol)
   Genes: RMET_RS12270
   MetaNetX MNXR3016

8. homoserine dehydrogenase (NADH), EC 1.1.1.3
   L-homoserine + NAD+ ⇌ L-Aspartate 4-semialdehyde + H+ + NADH  (cytosol)
   Genes: 266264.4.2364.peg
   MetaNetX MNXR3044

9. homoserine dehydrogenase (NADPH), EC 1.1.1.3
   L-homoserine + NADP+ ⇌ L-Aspartate 4-semialdehyde + H+ + NADPH  (cytosol)
   Genes: 266264.4.2364.peg
   MetaNetX MNXR3045

10. homoserine kinase, EC 2.7.1.39
   ATP + L-homoserine → ADP + H+ + O-phosphonato-L-homoserine(2-)  (cytosol)
   Genes: RMET_RS13205
   Rhea 13988; KEGG R01771; MetaNetX MNXR100737

11. Threonine Synthase, EC 4.2.3.1
   H2O + O-phosphonato-L-homoserine(2-) → phosphate + L-threonine  (cytosol)
   Genes: 266264.4.2363.peg
   KEGG R01466; MetaNetX MNXR104846

12. Threonine Aldolase, EC 4.1.2.5
   L-threonine ⇌ Acetaldehyde + Glycine  (cytosol)
   Genes: 266264.4.1214.peg
   MetaNetX MNXR5055

13. glycine-cleavage complex, EC 1.4.4.2
   Glycine + H+ + Lipoylprotein → S-Aminomethyldihydrolipoylprotein + CO2  (cytosol)
   Genes: RMET_RS17500
   MetaNetX MNXR55549

14. glycine cleavage complex, EC 2.1.2.10
   S-Aminomethyldihydrolipoylprotein + 5,6,7,8-Tetrahydrofolate → Dihydrolipolprotein + 5,10-Methylenetetrahydrofolate + Ammonium  (cytosol)
   Genes: RMET_RS17495 and RMET_RS17490
   MetaNetX MNXR82977

15. glycine-cleavage complex, EC 1.8.1.4
   Dihydrolipolprotein + NAD+ → H+ + Lipoylprotein + NADH  (cytosol)
   Genes: (RMET_RS12025 or RMET_RS25080) or (RMET_RS17495 and RMET_RS17500) or (unknown gene and RMET_RS17495 and unknown gene)
   MetaNetX MNXR2572

16. Glycine Hydroxymethyltransferase, Reversible, EC 2.1.2.1
   L-serine + 5,6,7,8-Tetrahydrofolate ⇌ Glycine + H2O + 5,10-Methylenetetrahydrofolate  (cytosol)
   Genes: 266264.4.3072.peg
   Rhea 15484; KEGG R00945; MetaNetX MNXR100142

17. glycine C-acetyltransferase, EC 2.3.1.29
   Acetyl-CoA + Glycine ⇌ L-2-amino-3-oxobutanoic acid + CoA  (cytosol)
   Genes: 266264.4.5186_4.peg
   MetaNetX MNXR69171

18. L-threonine dehydrogenase, EC 1.1.1.103
   NAD+ + L-threonine → L-2-amino-3-oxobutanoic acid + H+ + NADH  (cytosol)
   Genes: 266264.4.5185.peg
   MetaNetX MNXR69968

19. L-Threonine Deaminase, EC 4.3.1.19
   L-threonine → 2-Oxobutanoate + Ammonium  (cytosol)
   Genes: 266264.4.5980_3.peg or 266264.4.759_3.peg
   KEGG R00996; MetaNetX MNXR104714

20. Phosphoserine Transaminase, EC 2.6.1.52
   3-phosphonatooxypyruvate(3-) + L-glutamate → 2-Oxoglutarate + O-Phospho-L-serine  (cytosol)
   Genes: 266264.4.1120_2.peg or 266264.4.6008_5.peg
   Rhea 14332; KEGG R04173; MetaNetX MNXR103225

21. Phosphoserine Phosphatase (L-Serine), EC 3.1.3.3
   H2O + O-Phospho-L-serine → phosphate + L-serine  (cytosol)
   Genes: 266264.4.1770_4.peg or 266264.4.3305_4.peg
   Rhea 21211; KEGG R00582; MetaNetX MNXR103260

Subsystem: Glycine, serine, alanine, and threonine metabolism